Organism: Reinekea blandensis MED297. Proteins placed by automatic annotation (unreviewed entries).

Sub-pathway: glycine from L-serine
Step 1 of 1: glycine hydroxymethyltransferase (EC 2.1.2.1). Genes: glyA (MED297_18523, A4BEX6)
  (6R)-5,10-methylene-5,6,7,8-tetrahydrofolate + glycine + H2O = (6S)-5,6,7,8-tetrahydrofolate + L-serine [RHEA:15481]

Pathway: glycine biosynthesis (amino-acid biosynthesis) in Reinekea blandensis MED297.
